One subsystem of 436397.5 (emmamglass/ProbioticsAndWomensHealth), a genome-scale metabolic model of Streptomyces sudanensis: 4 reactions and 12 genes.
The model file names no subsystems; reactions are grouped by the subsystem or pathway that their identifiers have in BiGG, VMH, KEGG or MetaCyc, so a group may be only a fragment of its pathway.
Identifiers like mjd:JDM601_0116 are KEGG genes, often of other species, which seem to stand in for this genome's matching genes.

reaction | equation | compartment | EC | gene rule | PMID
Cyclohexanone,Nadph:Oxygen Oxidoreductase (6-Hydroxylating 1,2-Lactonizing) | O2 + Cyclohexanone + NADPH + H+ → 2-Oxepanone + H2O + NADP | cytosol | 1.14.13.22 | mjd:JDM601_0116 | -
epsilon-Caprolactone lactonohydrolase | H2O + 2-Oxepanone → 6-Hydroxyhexanoate + H+ | cytosol | 3.1.1.-, 3.1.1.17 | sphu:SPPYR_2425 or kphy:AOZ06_24390 or palg:HFP57_06675 or lmoi:VV02_08280 | -
rxn04472 | 2-Hydroxycyclohexan-1-one + NADPH + O2 + H+ → 1-Oxa-2-oxo-3-hydroxycycloheptane + H2O + NADP | cytosol | 1.14.13.22 | mjd:JDM601_0116 | -
N-cyclohexylformamide hydro-lyase | N-Cyclohexylformamide + H+ ⇌ Cyclohexyl isocyanide + H2O | cytosol | 4.2.1.103 | cub:BJK06_13445 or dko:I596_3290 or tgr:Tgr7_1680 or cwo:Cwoe_2244 or cser:CCO03_18330 or samb:SAM23877_0571 or erz:ER308_19210 | -

Genes: mjd:JDM601_0116, sphu:SPPYR_2425, kphy:AOZ06_24390, palg:HFP57_06675, lmoi:VV02_08280, cub:BJK06_13445, dko:I596_3290, tgr:Tgr7_1680, cwo:Cwoe_2244, cser:CCO03_18330, samb:SAM23877_0571, erz:ER308_19210

Subsystem: Caprolactam degradation